Phosphatidylinositol signaling pathway in Sphaeramia orbicularis

Class: Signal transduction. Proteins placed by automatic annotation (unreviewed entries).

Member. Genes: inpp4b (A0A672YWI3)
  1D-myo-inositol 3,4-bisphosphate + H2O = 1D-myo-inositol 3-phosphate + phosphate [RHEA:43388]
Member. Genes: LOC115430752 (A0A673A0P3)
  1D-myo-inositol 3,4-bisphosphate + H2O = 1D-myo-inositol 3-phosphate + phosphate [RHEA:43388]
  1D-myo-inositol 1,3,4-trisphosphate + H2O = 1D-myo-inositol 1,3-bisphosphate + phosphate [RHEA:43392]
Member. Genes: inpp4aa (A0A672ZCI3), LOC115430752 (A0A672ZXA9)
  1D-myo-inositol 1,3,4-trisphosphate + H2O = 1D-myo-inositol 1,3-bisphosphate + phosphate [RHEA:43392]
  1D-myo-inositol 3,4-bisphosphate + H2O = 1D-myo-inositol 3-phosphate + phosphate [RHEA:43388]
